Riboflavin metabolism in Clostridia bacterium CIM:MAG 611 (metagenomic species pangenome msp_1460)
Subsystem of Gut microbiome atlas model msp_1460, a genome-scale metabolic model of Clostridia bacterium CIM:MAG 611 (metagenomic species pangenome msp_1460). It holds 4 reactions.
The model file names no subsystems; reactions are grouped by the subsystem or pathway that their identifiers have in BiGG, VMH, KEGG or MetaCyc, so a group may be only a fragment of its pathway.

reaction | equation | compartment | EC | gene rule | PMID
rxn00392: ATP:riboflavin 5'-phosphotransferase | ATP + Riboflavin => ADP + FMN | cytosol | 2.7.1.26 | - | -
rxn00122: ATP:FMN adenylyltransferase | ATP + FMN => PPi + FAD | cytosol | 2.7.7.2 | - | -
rxn02474: 5-amino-6-(5-phosphoribitylamino)uracil:NADP+ 1'-oxidoreductase | NADPH + H+ + 5-Amino-6--5-phosphoribosylaminouracil => NADP + 5-Amino-6--5-phosphoribitylaminouracil | cytosol | 1.1.1.193 | - | -
rxn03080: 6,7-Dimethyl-8-(1-D-ribityl)lumazine:6,7-dimethyl-8-(1-D-ribityl) | 4--1-D-Ribitylamino-5-aminouracil + 3-4-dihydroxy-2-butanone4-phosphate <=> 2 H2O + Phosphate + H+ + 6-7-Dimethyl-8--1-D-ribityllumazine | cytosol | 2.5.1.9 | - | -